Pathway: Base excision repair - Streptomyces lividans
KEGG pathway slv03410
Organism: Streptomyces lividans (Prokaryotes > Bacteria > Actinomycetota > Streptomyces)
The steps and any description are KEGG's general ones. This genome's genes are matched to them by orthology.
Class: Genetic Information Processing > Replication and repair

Genes:
pdg (SLIV_20440): Ultraviolet N-glycosylase/AP lyase [K10773; EC 3.2.2.-, 4.2.99.18]
ung2 (SLIV_31060): Uracil-DNA glycosylase 2 [K03648; EC 3.2.2.27]
ung1 (SLIV_32230): Uracil-DNA glycosylase 1 [K03648; EC 3.2.2.27]
mutY (SLIV_21005): A/G-specific adenine glycosylase [K03575; EC 3.2.2.31]
SLIV_28760: Putative 3-methyladenine DNA glycosylase [K03652; EC 3.2.2.21]
mutM (SLIV_10610): Formamidopyrimidine-DNA glycosylase [K10563; EC 3.2.2.23, 4.2.99.18]
SLIV_33210: formamidopyrimidine-DNA glycosylase [K10563; EC 3.2.2.23, 4.2.99.18]
nei (SLIV_09815): putative endonuclease 8 2 [K05522; EC 3.2.2.-, 4.2.99.18]
nei1 (SLIV_24535): Endonuclease 8 1 [K05522; EC 3.2.2.-, 4.2.99.18]
alkA (SLIV_06120): putative bifunctional transcriptional activator/DNA repair enzyme AlkA [K13529; EC 3.2.2.21]
SLIV_07385: ADA-like regulatory protein [K13529; EC 3.2.2.21]
SLIV_12665: DNA-3-methyladenine glycosylase I [K01246; EC 3.2.2.20]
SLIV_31515: G/U mismatch-specific DNA glycosylase [K03649; EC 3.2.2.28]
SLIV_15800: DNA polymerase-like protein [K21929; EC 3.2.2.27]
SLIV_27765: hypothetical protein [K21929; EC 3.2.2.27]
SLIV_06445: exodeoxyribonuclease III [K01142; EC 3.1.11.2]
SLIV_21825: exodeoxyribonuclease III [K01142; EC 3.1.11.2]
nfo (SLIV_27150): putative endonuclease 4 [K01151; EC 3.1.21.2]
polA (SLIV_27700): DNA polymerase I [K02335; EC 2.7.7.7]
ligA2 (SLIV_01700): DNA ligase 2 [K01972; EC 6.5.1.2]
ligA1 (SLIV_11035): DNA ligase 1 [K01972; EC 6.5.1.2]
